MapMan bin: Lipid metabolism > sphingolipid biosynthesis > sphingoid long-chain base kinase
Species: Digitaria exilis
Database: MapMan bin assignment (PLAZA 5.0)
Identifier: 5.4.8
Parent bin: Lipid metabolism > sphingolipid biosynthesis

Genes assigned to this bin (2):
- Dexi6A01G0004080
- Dexi6B01G0003800
